Organism: Botryotinia calthae. Proteins placed by automatic annotation (unreviewed entries).

Sub-pathway: D-glyceraldehyde 3-phosphate and glycerone phosphate from D-glucose
Step 1 of 4: hexokinase (EC 2.7.1.1). Genes: BOTCAL_0055g00230 (A0A4Y8DCW6)
  a D-hexose + ATP = a D-hexose 6-phosphate + ADP + H(+) [RHEA:22740]
  D-fructose + ATP = D-fructose 6-phosphate + ADP + H(+) [RHEA:16125]
Step 2 of 4: glucose-6-phosphate isomerase (EC 5.3.1.9). Genes: pgi (BOTCAL_0034g00020, A0A4Y8DF62)
  alpha-D-glucose 6-phosphate = beta-D-fructose 6-phosphate [RHEA:11816]
Step 3 of 4: 6-phosphofructokinase (EC 2.7.1.11). Genes: BOTCAL_1022g00010 (A0A4Y8CEK3)
  beta-D-fructose 6-phosphate + ATP = beta-D-fructose 1,6-bisphosphate + ADP + H(+) [RHEA:16109]
Step 4 of 4: fructose-bisphosphate aldolase (EC 4.1.2.13). Genes: BOTCAL_0273g00100 (A0A4Y8CWH1), BOTCAL_0023g00310 (A0A4Y8DGP5)
  beta-D-fructose 1,6-bisphosphate = D-glyceraldehyde 3-phosphate + dihydroxyacetone phosphate [RHEA:14729]

Sub-pathway: D-glyceraldehyde 3-phosphate from glycerone phosphate
Step 1 of 1: triose-phosphate isomerase (EC 5.3.1.1). Genes: BOTCAL_0593g00020 (A0A4Y8CJ18)
  D-glyceraldehyde 3-phosphate = dihydroxyacetone phosphate [RHEA:18585]

Sub-pathway: pyruvate from D-glyceraldehyde 3-phosphate
Step 1 of 5: glyceraldehyde-3-phosphate dehydrogenase (phosphorylating) (EC 1.2.1.12); glyceraldehyde-3-phosphate dehydrogenase (NAD(P)(+)) (phosphorylating) (EC 1.2.1.59). Genes: BOTCAL_0403g00060 (A0A4Y8CSX4)
  D-glyceraldehyde 3-phosphate + phosphate + NAD(+) = (2R)-3-phospho-glyceroyl phosphate + NADH + H(+) [RHEA:10300]
Step 3 of 5: phosphoglycerate mutase (2,3-diphosphoglycerate-dependent) (EC 5.4.2.11); phosphoglycerate mutase (2,3-diphosphoglycerate-independent) (EC 5.4.2.12). Genes: BOTCAL_0014g00560 (A0A4Y8DI39)
  (2R)-2-phosphoglycerate = (2R)-3-phosphoglycerate [RHEA:15901]
Step 4 of 5: phosphopyruvate hydratase (EC 4.2.1.11). Genes: BOTCAL_0286g00050 (A0A4Y8CXC6)
  (2R)-2-phosphoglycerate = phosphoenolpyruvate + H2O [RHEA:10164]
Step 5 of 5: pyruvate kinase (EC 2.7.1.40). Genes: BOTCAL_0101g00200 (A0A4Y8D642)
  pyruvate + ATP = phosphoenolpyruvate + ADP + H(+) [RHEA:18157]

Not placed at a step:
Other members. Genes: g3pdh (Q5NJ89), BOTCAL_0631g00020 (A0A4Y8CI57), BOTCAL_0344g00030 (A0A4Y8CSP6), BOTCAL_0101g00070 (A0A4Y8D8H8), BOTCAL_0071g00020 (A0A4Y8D982), BOTCAL_0027g00480 (A0A4Y8DDV4)

Pathway: glycolysis (carbohydrate degradation) in Botryotinia calthae.
